Glycine, serine and threonine metabolism in Photobacterium phosphoreum
Subsystem of Photobacterium_phosphoreum_MAG_01_testmultiplegenomes (TheMEMOLab/SalmonMicrobialGenomeAtlas_SMGA), a genome-scale metabolic model of Photobacterium phosphoreum. It holds 16 reactions and 16 genes.
The model file names no subsystems; reactions are grouped by the subsystem or pathway that their identifiers have in BiGG, VMH, KEGG or MetaCyc, so a group may be only a fragment of its pathway.

1. ATP L aspartate 4 phosphotransferase (R_rxn00337), EC 2.7.2.4
   ATP + L-Aspartate <=> ADP + 4-Phospho-L-aspartate  (cytosol)
   Genes: Photobacterium_phosphoreum_MAG_01__testmultiplegenomes.RAST.CDS.382 or Photobacterium_phosphoreum_MAG_01__testmultiplegenomes.RAST.CDS.195 or Photobacterium_phosphoreum_MAG_01__testmultiplegenomes.RAST.CDS.1232

2. L Aspartate 4 semialdehyde NADP plus oxidoreductase phosphorylating (R_rxn01643), EC 1.2.1.11
   H+ + NADPH + 4-Phospho-L-aspartate => Phosphate + NADP+ + L-Aspartate 4-semialdehyde  (cytosol)
   Genes: Photobacterium_phosphoreum_MAG_01__testmultiplegenomes.RAST.CDS.1183

3. L Homoserine NAD plus oxidoreductase (R_rxn01301), EC 1.1.1.3
   NAD+ + L-Homoserine <=> H+ + NADH + L-Aspartate 4-semialdehyde  (cytosol)
   Genes: Photobacterium_phosphoreum_MAG_01__testmultiplegenomes.RAST.CDS.195 or Photobacterium_phosphoreum_MAG_01__testmultiplegenomes.RAST.CDS.1232

4. L homoserine NADP plus oxidoreductase (R_rxn01302), EC 1.1.1.3
   NADP+ + L-Homoserine <=> H+ + NADPH + L-Aspartate 4-semialdehyde  (cytosol)
   Genes: Photobacterium_phosphoreum_MAG_01__testmultiplegenomes.RAST.CDS.1232 or Photobacterium_phosphoreum_MAG_01__testmultiplegenomes.RAST.CDS.195

5. O phospho L serine phosphohydrolase (R_rxn00420), EC 3.1.3.3
   H2O + O-Phospho-L-serine => Phosphate + L-Serine  (cytosol)
   Genes: Photobacterium_phosphoreum_MAG_01__testmultiplegenomes.RAST.CDS.676

6. L serine ammonia lyase (R_rxn00165), EC 4.2.1.13, 4.3.1.17, 4.3.1.19
   L-Serine => Pyruvate + Ammonium  (cytosol)
   Genes: Photobacterium_phosphoreum_MAG_01__testmultiplegenomes.RAST.CDS.899 or Photobacterium_phosphoreum_MAG_01__testmultiplegenomes.RAST.CDS.1046

7. 5 10 Methylenetetrahydrofolate glycine hydroxymethyltransferase (R_rxn00692), EC 2.1.2.1
   H2O + Glycine + 5,10-Methylenetetrahydrofolate <=> L-Serine + 5,6,7,8-Tetrahydrofolate  (cytosol)
   Genes: Photobacterium_phosphoreum_MAG_01__testmultiplegenomes.RAST.CDS.741

8. S aminomethyldihydrolipoylprotein 6S tetrahydrofolate aminomethyltransferase ammonia forming (R_rxn06600), EC 2.1.2.10
   5,6,7,8-Tetrahydrofolate + S Aminomethyldihydrolipoylprotein => Ammonium + 5,10-Methylenetetrahydrofolate + Dihydrolipolprotein  (cytosol)
   Genes: Photobacterium_phosphoreum_MAG_01__testmultiplegenomes.RAST.CDS.340

9. D Glycerate NAD plus 2 oxidoreductase (R_rxn01011), EC 1.1.1.26, 1.1.1.29, 1.1.1.81
   NAD+ + glyc_R <=> H+ + NADH + Hydroxypyruvate  (cytosol)
   Genes: Photobacterium_phosphoreum_MAG_01__testmultiplegenomes.RAST.CDS.1103

10. D Glycerate NADP plus 2 oxidoreductase (R_rxn01013), EC 1.1.1.79, 1.1.1.81
   NADP+ + glyc_R <=> H+ + NADPH + Hydroxypyruvate  (cytosol)
   Genes: Photobacterium_phosphoreum_MAG_01__testmultiplegenomes.RAST.CDS.1103

11. ATP R glycerate 3 phosphotransferase (R_rxn01102), EC 2.7.1.31
   ATP + glyc_R => H+ + ADP + 3-Phospho-D-glycerate  (cytosol)
   Genes: Photobacterium_phosphoreum_MAG_01__testmultiplegenomes.RAST.CDS.1038

12. 3 Phospho D glycerate NAD plus 2 oxidoreductase (R_rxn01101), EC 1.1.1.95
   NAD+ + 3-Phospho-D-glycerate <=> H+ + NADH + 3-Phosphohydroxypyruvate  (cytosol)
   Genes: Photobacterium_phosphoreum_MAG_01__testmultiplegenomes.RAST.CDS.429 or Photobacterium_phosphoreum_MAG_01__testmultiplegenomes.RAST.CDS.333

13. ATP L homoserine O phosphotransferase (R_rxn01300), EC 2.7.1.39
   ATP + L-Homoserine => H+ + ADP + O-Phospho-L-homoserine  (cytosol)
   Genes: Photobacterium_phosphoreum_MAG_01__testmultiplegenomes.RAST.CDS.1233

14. O phospho L homoserine phosphate lyase adding waterL threonine forming (R_rxn01069), EC 4.2.3.1, 4.2.99.2
   H2O + O-Phospho-L-homoserine => Phosphate + L-Threonine  (cytosol)
   Genes: Photobacterium_phosphoreum_MAG_01__testmultiplegenomes.RAST.CDS.1234

15. L threonine ammonia lyase 2 oxobutanoate forming (R_rxn00737), EC 4.3.1.19
   L-Threonine => Ammonium + 2-Oxobutanoate  (cytosol)
   Genes: Photobacterium_phosphoreum_MAG_01__testmultiplegenomes.RAST.CDS.1046 or Photobacterium_phosphoreum_MAG_01__testmultiplegenomes.RAST.CDS.899

16. R08557 (R_rxn10770), EC 1.1.1.1
   NAD+ + Choline <=> H+ + NADH + Betaine aldehyde  (cytosol)
   Genes: Photobacterium_phosphoreum_MAG_01__testmultiplegenomes.RAST.CDS.325

Genes: Photobacterium_phosphoreum_MAG_01__testmultiplegenomes.RAST.CDS.899, Photobacterium_phosphoreum_MAG_01__testmultiplegenomes.RAST.CDS.1046, Photobacterium_phosphoreum_MAG_01__testmultiplegenomes.RAST.CDS.382, Photobacterium_phosphoreum_MAG_01__testmultiplegenomes.RAST.CDS.195, Photobacterium_phosphoreum_MAG_01__testmultiplegenomes.RAST.CDS.1232, Photobacterium_phosphoreum_MAG_01__testmultiplegenomes.RAST.CDS.676, Photobacterium_phosphoreum_MAG_01__testmultiplegenomes.RAST.CDS.741, Photobacterium_phosphoreum_MAG_01__testmultiplegenomes.RAST.CDS.1103, Photobacterium_phosphoreum_MAG_01__testmultiplegenomes.RAST.CDS.1234, Photobacterium_phosphoreum_MAG_01__testmultiplegenomes.RAST.CDS.429, Photobacterium_phosphoreum_MAG_01__testmultiplegenomes.RAST.CDS.333, Photobacterium_phosphoreum_MAG_01__testmultiplegenomes.RAST.CDS.1038, Photobacterium_phosphoreum_MAG_01__testmultiplegenomes.RAST.CDS.1233, Photobacterium_phosphoreum_MAG_01__testmultiplegenomes.RAST.CDS.1183, Photobacterium_phosphoreum_MAG_01__testmultiplegenomes.RAST.CDS.340, Photobacterium_phosphoreum_MAG_01__testmultiplegenomes.RAST.CDS.325